photosynthesis light reactions

Organism: Rosa multiflora
Source: RmultifloraCyc enzyme list, placed on PMN pathways by enzyme name (computationally predicted pathway/genome database)

Identifier: PWY-101
Pathway class: Electron Transfer Chains; Photosynthesis
Part of: oxygenic photosynthesis
Expected taxonomic range: Cyanobacteriota; Dictyochophyceae; Glaucocystophyceae; Chlorarachniophyceae; Raphidophyceae; Eustigmatophyceae; Dinophyceae; Chromerida; Bacillariophyta; Cryptophyta; Haptophyceae; Xanthophyceae; Chlorophyta; Euglenozoa; Rhodophyta; Phaeophyceae; Chrysophyceae; Bacteria; Viridiplantae
Evidence in the reference record: experimental

Summary (from the reference record of this pathway):
Photosynthesis is composed of two processes, the light reactions and the dark reactions. The light reactions take place in the two photosystems - photosystem I and photosystem II, where light energy is harvested and is used to power the transfer of electrons from water, via a series of electron donors and acceptors, to the final acceptor NADP+, which is reduced to NADPH. The NADPH generated by the light reactions is used for sugar synthesis in the dark reactions. The light reactions also generate a proton motive force across the thylakoid membrane, and the proton gradient is used to synthesize ATP. There are two general chemical reactions involved in the light reactions: water oxidation in photosystem II, and NADP reduction in photosystem I. Both of the photosystems are large multiprotein complexes contained within the thylakoid membranes of all types of plants, algae and cyanobacteria, and both photosystems capture the light by means of large antennae systems, consisting of chlorophylls and carotenoids. Photosystem II (PSII) utilizes solar energy for splitting water molecules, and transfers the electrons obtained from the water molecule via an electron transfer chain that ends with a plastoquinone. The excitation of the photosystem II reaction center (RC) via light absorption by chlorophylls in the antenna drives the transfer of a very high potential electron from the cluster of four chlorophylls bound to the D1- and D2-proteins (known as P680) to a pheophytin acceptor, resulting in a P680* radical. The radical transfers the electron to a firmly bound a plastoquinone (PQ) called QA, which transfers it to a second, not firmly bound PQ, called QB. When QB is fully reduced and protonated to PLASTOQUINOL-1 (PQH2) form, it diffuses from the QB-binding site into the lipid matrix of the membrane (for more information see photosystem II). The path between the two photosystems is not direct. The QB plastoquinone first transfers the electrons to a third complex, the plastoquinol--plastocyanin reductase (better known as the cytochrome b6f complex monomer), where the electrons are transferred to the protein plastocyanin. Finally plastocyanin travels to photosystem I, and delivers the electrons to one of its components, P700, which is located on the inside of the thylakoids (the lumen). photosystem I (PS I) catalyzes the light driven electron transfer from plastocyanin to a ferredoxin, which is on the stromal side of the membrane. As in photosystem II, photosystem I performs both light capturing and electron transfer. The light capturing is performed by the large antenna system that consists of 90 antenna chlorophylls and 22 carotenoids. The electron transport chain consists of six chlorophylls, two phylloquinones and three [4Fe-4S] iron-sulfur clusters. The electron transfer chain of PS I starts with P700, a heterodimer of a chlorophyll a and a chlorophyll a' (the C13 epimer of chlorophyll a). As in photosystem II, a high energy electron is removed from P700 after excitation by light, and that electron is transferred through the system. The role of the electron delivered from photosystem II by plastocyanin is to re-reduce P700. From P700 the electron is transferred stepwise to A (a chlorophyll a molecule), A0 (another chlorophyll a molecule), A1 (a phylloquinone molecule) and then through three 4Fe4S clusters, named FX, FA and FB. From the terminal 4Fe4S cluster, FB, the electron is transferred to the 2Fe2S cluster of a ferredoxin, which leaves photosystem I and transfers the electron to the ferredoxin-NADP oxidoreductase (EC 1.18.1.2), where NADP+ is finally reduced to NADPH. Under conditions of iron limitation, a flavodoxin may replace the ferredoxin [PMID 15977059]. Cyanobacterial PS I can exist in both trimeric and monomeric forms. The trimeric form has been shown to be the prominent oligomeric state at low light intensity. The monomeric unit of PSI from Synechococcus elongatus consists of 12 protein subunits, to which 127 cofactors are non-covalently bound. Some components of photosystem I and photosystem II in plants are different from those in photosynthetic microbes.

Reaction steps:
1. hν [cytosol] + 2 plastoquinone + 4 H+ [out] + 2 H2O [in] => 2 plastoquinol + 4 H+ [in] + dioxygen [in] (EC 1.10.3.9; PSII-RXN)
   enzyme: photosystem II, encoded by RMU_SC0000030.1_G000012, RMU_SC0015881.1_G000006, RMU_SC0000145.1_G000001, RMU_SC0005321.1_G000005, RMU_SC0005611.1_G000005, RMU_SC0017755.1_G000007, RMU_SC0017755.1_G000008, RMU_SC0006153.1_G000042, RMU_SC0000831.1_G000013, RMU_SC0000861.1_G000070, RMU_SC0001010.1_G000065, RMU_SC0007404.1_G000001, RMU_CO8022472.1_G000001, RMU_SC0002888.1_G000004, RMU_SC0003316.1_G000010, RMU_CO8208352.1_G000001, RMU_SC0009742.1_G000009, RMU_SC0004517.1_G000004, RMU_SSC0000117.1_G000013, RMU_SSC0000229.1_G000001, RMU_SSC0000412.1_G000013
2. a plastoquinol + 2 oxidized plastocyanin [in] + 2 H+ [out] => a plastoquinone + 4 H+ [in] + 2 reduced plastocyanin [in] (EC 7.1.1.6; PLASTOQUINOL--PLASTOCYANIN-REDUCTASE-RXN)
   enzyme: plastoquinol-plastocyanin reductase, encoded by RMU_SC0000110.1_G000047, RMU_SC0006558.1_G000002, RMU_SC0001836.1_G000071, RMU_SC0002763.1_G000003, RMU_SC0003885.1_G000011, RMU_CO8377425.1_G000001, RMU_SSC0000196.1_G000004, RMU_CO8428437.1_G000001, RMU_CO8434711.1_G000001
3. hν [cytosol] + a reduced plastocyanin [in] + an oxidized ferredoxin [iron-sulfur] cluster [out] => an oxidized plastocyanin [in] + a reduced ferredoxin [iron-sulfur] cluster [out] (EC 1.97.1.12; RXN-15479)
   enzyme: photosystem I, encoded by RMU_SC0014430.1_G000001, RMU_SC0005544.1_G000002, RMU_SC0000909.1_G000028, RMU_SC0008028.1_G000002, RMU_SC0002561.1_G000004, RMU_SC0010379.1_G000010, RMU_SC0011132.1_G000003, RMU_SSC0000077.1_G000001
4. NADP+ [out] + H+ [out] + 2 reduced ferredoxin [iron-sulfur] cluster [out] <=> 2 oxidized ferredoxin [iron-sulfur] cluster [out] + NADPH [out] (EC 1.18.1.2; 1.18.1.2-RXN)
   enzyme: ferredoxin-NADP+ reductase, encoded by RMU_CO8509133.1_G000001, RMU_SC0000299.1_G000024, RMU_SC0005802.1_G000017, RMU_SC0021845.1_G000003, RMU_SC0001878.1_G000003, RMU_SC0009774.1_G000008, RMU_SC0005045.1_G000051

Genes (45): RMU_SC0000030.1_G000012, RMU_SC0015881.1_G000006, RMU_SC0000145.1_G000001, RMU_SC0005321.1_G000005, RMU_SC0005611.1_G000005, RMU_SC0017755.1_G000007, RMU_SC0017755.1_G000008, RMU_SC0006153.1_G000042, RMU_SC0000831.1_G000013, RMU_SC0000861.1_G000070, RMU_SC0001010.1_G000065, RMU_SC0007404.1_G000001, RMU_CO8022472.1_G000001, RMU_SC0002888.1_G000004, RMU_SC0003316.1_G000010, RMU_CO8208352.1_G000001, RMU_SC0009742.1_G000009, RMU_SC0004517.1_G000004, RMU_SSC0000117.1_G000013, RMU_SSC0000229.1_G000001, RMU_SSC0000412.1_G000013, RMU_SC0000110.1_G000047, RMU_SC0006558.1_G000002, RMU_SC0001836.1_G000071, RMU_SC0002763.1_G000003, RMU_SC0003885.1_G000011, RMU_CO8377425.1_G000001, RMU_SSC0000196.1_G000004, RMU_CO8428437.1_G000001, RMU_CO8434711.1_G000001, RMU_SC0014430.1_G000001, RMU_SC0005544.1_G000002, RMU_SC0000909.1_G000028, RMU_SC0008028.1_G000002, RMU_SC0002561.1_G000004, RMU_SC0010379.1_G000010, RMU_SC0011132.1_G000003, RMU_SSC0000077.1_G000001, RMU_CO8509133.1_G000001, RMU_SC0000299.1_G000024, RMU_SC0005802.1_G000017, RMU_SC0021845.1_G000003, RMU_SC0001878.1_G000003, RMU_SC0009774.1_G000008, RMU_SC0005045.1_G000051
